MapMan bin: Vesicle trafficking > ER export trafficking > Coat protein II (COPII) coatomer machinery > coat protein complex > Sec23/24 cargo adaptor subcomplex > component Sec24
Species: Tripterygium wilfordii
Database: MapMan bin assignment (PLAZA 5.0)
Identifier: 22.1.1.1.3.2
Parent bin: Vesicle trafficking > ER export trafficking > Coat protein II (COPII) coatomer machinery > coat protein complex > Sec23/24 cargo adaptor subcomplex

Genes assigned to this bin (4):
TWI60G1207, TWI75G0136, TWI34G0541, TWI79G1712
